Chromatin organisation > DNA methylation > RNA-directed DNA methylation (RdDM) pathway > non-canonical RdDM pathway
Tripterygium wilfordii, MapMan bin assignment (PLAZA 5.0)

Identifier: 12.5.1.15
Parent bin: Chromatin organisation > DNA methylation > RNA-directed DNA methylation (RdDM) pathway
Child terms with annotated genes: Chromatin organisation > DNA methylation > RNA-directed DNA methylation (RdDM) pathway > non-canonical RdDM pathway > protein factor (NERD) (4); Chromatin organisation > DNA methylation > RNA-directed DNA methylation (RdDM) pathway > non-canonical RdDM pathway > siRNA-binding factor (AGO2) (3)

Chromatin organisation > DNA methylation > RNA-directed DNA methylation (RdDM) pathway > non-canonical RdDM pathway > protein factor (NERD) (4):
TWI73G0969 TWI75G1073 TWI75G0983 TWI53G1717

Chromatin organisation > DNA methylation > RNA-directed DNA methylation (RdDM) pathway > non-canonical RdDM pathway > siRNA-binding factor (AGO2) (3):
TWI38G0717, TWI63G0586, TWI63G1642
